Purine nucleoside salvage in Aspergillus eucalypticola CBS 122712

Class: Purine metabolism. Proteins placed by automatic annotation (unreviewed entries).

Member: purine-nucleoside phosphorylase (EC 2.4.2.1). Genes: BO83DRAFT_373518 (A0A317UP51)
  a purine D-ribonucleoside + phosphate = a purine nucleobase + alpha-D-ribose 1-phosphate [RHEA:19805]
